IMP biosynthesis via salvage pathway in Austwickia chelonae NBRC 105200

Class: Purine metabolism. Proteins placed by automatic annotation (unreviewed entries).

Sub-pathway: IMP from hypoxanthine
Step 1 of 1: hypoxanthine phosphoribosyltransferase (EC 2.4.2.8). Genes: hprT (AUCHE_03_01750, K6W548)
  GMP + diphosphate = guanine + 5-phospho-alpha-D-ribose 1-diphosphate [RHEA:25424]
  IMP + diphosphate = hypoxanthine + 5-phospho-alpha-D-ribose 1-diphosphate [RHEA:17973]
